L-leucine biosynthesis in Corynebacterium renale

Class: Amino-acid biosynthesis. Proteins placed by automatic annotation (unreviewed entries).

Sub-pathway: L-leucine from 3-methyl-2-oxobutanoate
Step 1 of 4: 2-isopropylmalate synthase (EC 2.3.3.13). Genes: leuA (ATK06_0544, A0A2A9DLK6)
  3-methyl-2-oxobutanoate + acetyl-CoA + H2O = (2S)-2-isopropylmalate + CoA + H(+) [RHEA:21524]
Step 2 of 4: 3-isopropylmalate dehydratase (EC 4.2.1.33). Genes: leuD (ATK06_1957, A0A2A9DR16), leuC (ATK06_1958, A0A2A9DS80)
  (2R,3S)-3-isopropylmalate = (2S)-2-isopropylmalate [RHEA:32287]
Step 3 of 4: 3-isopropylmalate dehydrogenase (EC 1.1.1.85). Genes: leuB (ATK06_1993, A0A2A9DQJ5)
  (2R,3S)-3-isopropylmalate + NAD(+) = 4-methyl-2-oxopentanoate + CO2 + NADH [RHEA:32271]
Step 4 of 4: branched-chain-amino-acid transaminase (EC 2.6.1.42). Genes: ATK06_1475 (A0A2A9DQD0)
  L-leucine + 2-oxoglutarate = 4-methyl-2-oxopentanoate + L-glutamate [RHEA:18321]
  L-valine + 2-oxoglutarate = 3-methyl-2-oxobutanoate + L-glutamate [RHEA:24813]
  L-isoleucine + 2-oxoglutarate = (S)-3-methyl-2-oxopentanoate + L-glutamate [RHEA:24801]
